Organism: Hymenobacter persicinus. Proteins placed by automatic annotation (unreviewed entries).

Sub-pathway: XMP from IMP
Step 1 of 1: IMP dehydrogenase (EC 1.1.1.205). Genes: guaB (EWM57_00870, A0A4Q5LHG7)
  IMP + NAD(+) + H2O = XMP + NADH + H(+) [RHEA:11708]

Pathway: XMP biosynthesis via de novo pathway (purine metabolism) in Hymenobacter persicinus.
